Glutamate metabolism in Corynebacterium testudinoris DSM 44614
Subsystem of EMBL GEMs Corynebacterium testudinoris DSM 44614, a genome-scale metabolic model of Corynebacterium testudinoris DSM 44614. It holds 4 reactions and 6 genes.
The model file names no subsystems; reactions are grouped by the subsystem or pathway that their identifiers have in BiGG, VMH, KEGG or MetaCyc, so a group may be only a fragment of its pathway.

1. Glutaminase (GLUN), EC 6.3.5.5
   L-Glutamine + H2O -> L-Glutamate + Ammonium  (cytosol)
   Genes: WP_047252700.1 or WP_047253682.1

2. Glutamate dehydrogenase  NAD (GLUDxi), EC 1.4.1.4
   L-Glutamate + H2O + NAD+ -> 2-Oxoglutarate + H+ + NADH + Ammonium  (cytosol)
   Genes: WP_047254204.1

3. Glutamate dehydrogenase (NADP) (GLUDy), EC 1.4.1.4
   L-Glutamate + H2O + NADP+ <-> 2-Oxoglutarate + H+ + NADPH + Ammonium  (cytosol)
   Genes: WP_047253384.1

4. Glutamate synthase (NADPH) (GLUSy), EC 1.4.1.13
   2-Oxoglutarate + L-Glutamine + H+ + NADPH -> 2 L-Glutamate + NADP+  (cytosol)
   Genes: WP_047252102.1 and WP_047252103.1

Genes: WP_047254204.1, WP_047253384.1, WP_047252700.1, WP_047253682.1, WP_047252102.1, WP_047252103.1